A KEGG organism pathway
Organism: Variovorax boronicumulans (Prokaryotes > Bacteria > Betaproteobacteria > Variovorax)
The steps and any description are KEGG's general ones. This genome's genes are matched to them by orthology.

## Reaction sequence 1 (genes listed for only part of it)
(1) AMP => IMP. Reaction R00181. No gene is listed for this step.
(2) IMP => Inosine. IMP + H2O <=> Inosine + Orthophosphate (R01126, EC 3.1.3.5). Catalysed by 5'-nucleotidase: CKY39_05380; 5'/3'-nucleotidase: CKY39_12475.
(3) From the substrate of step 1: AMP => Adenosine. AMP + H2O <=> Adenosine + Orthophosphate (R00183, EC 3.1.3.5). Catalysed by 5'-nucleotidase: CKY39_05380; 5'/3'-nucleotidase: CKY39_12475.
(4) Adenosine => Inosine. Adenosine + H2O <=> Inosine + Ammonia (R01560, EC 3.5.4.4). Catalysed by purine-nucleoside/S-methyl-5'-thioadenosine phosphorylase / adenosine deaminase: CKY39_21125.
(5) Inosine <=> Hypoxanthine. Inosine + Orthophosphate <=> Hypoxanthine + alpha-D-Ribose 1-phosphate (R01863, EC 2.4.2.1). Catalysed by purine-nucleoside/S-methyl-5'-thioadenosine phosphorylase / adenosine deaminase: CKY39_21125; purine/pyrimidine-nucleoside phosphorylase: CKY39_24655.
(6) Hypoxanthine => Xanthine. Hypoxanthine + NAD+ + H2O <=> Xanthine + NADH + H+ (R01768, EC 1.17.1.4). Catalysed by xanthine dehydrogenase small subunit: xdhA (CKY39_09125); xanthine dehydrogenase large subunit: xdhB (CKY39_09130).
(7) Xanthine => Urate. Xanthine + NAD+ + H2O <=> Urate + NADH + H+ (R02103, EC 1.17.1.4). Catalysed by xanthine dehydrogenase small subunit: xdhA; xanthine dehydrogenase large subunit: xdhB.

## Reaction sequence 2
(1) IMP => Xanthosine 5'-phosphate. IMP + NAD+ + H2O <=> Xanthosine 5'-phosphate + NADH + H+ (R01130, EC 1.1.1.205). Catalysed by IMP dehydrogenase: CKY39_17915.
(2) Xanthosine 5'-phosphate => GMP. ATP + Xanthosine 5'-phosphate + Ammonia <=> AMP + Diphosphate + GMP (R01230, EC 6.3.5.2). Catalysed by GMP synthase (glutamine-hydrolysing): CKY39_14395, CKY39_16925. Alternatively: ATP + Xanthosine 5'-phosphate + L-Glutamine + H2O <=> AMP + Diphosphate + GMP + L-Glutamate (R01231, EC 6.3.5.2). Catalysed by GMP synthase (glutamine-hydrolysing): CKY39_14395, CKY39_16925.
(3) GMP <=> GDP. ATP + GMP <=> ADP + GDP (R00332, EC 2.7.4.8). Catalysed by guanylate kinase: CKY39_27205.
(4) GDP <=> GTP. ATP + GDP <=> ADP + GTP (R00330, EC 2.7.4.6). Catalysed by nucleoside-diphosphate kinase: CKY39_20080.

## Reaction sequence 3
(1) GMP => Guanosine. GMP + H2O <=> Guanosine + Orthophosphate (R01227, EC 3.1.3.5). Catalysed by 5'-nucleotidase: CKY39_05380; 5'/3'-nucleotidase: CKY39_12475.
(2) Guanosine <=> Guanine. Guanosine + Orthophosphate <=> Guanine + alpha-D-Ribose 1-phosphate (R02147, EC 2.4.2.1). Catalysed by purine-nucleoside/S-methyl-5'-thioadenosine phosphorylase / adenosine deaminase: CKY39_21125; purine/pyrimidine-nucleoside phosphorylase: CKY39_24655.
(3) Guanine => Xanthine. Guanine + H2O <=> Xanthine + Ammonia (R01676, EC 3.5.4.3). Catalysed by guanine deaminase: CKY39_04405, guaD (CKY39_09235), CKY39_17025.
(4) Xanthine => Urate. Reaction R02103 (xdhA, xdhB), as in step 7 of reaction sequence 1.

## Reaction sequence 4 (genes listed for only part of it)
(1) 5-Phospho-alpha-D-ribose 1-diphosphate + L-Glutamine => 5-Phosphoribosylamine. 5-Phosphoribosylamine + Diphosphate + L-Glutamate <=> L-Glutamine + 5-Phospho-alpha-D-ribose 1-diphosphate + H2O (R01072, EC 2.4.2.14). Catalysed by amidophosphoribosyltransferase: CKY39_24625.
(2) 5-Phosphoribosylamine => 5'-Phosphoribosylglycinamide. ATP + 5-Phosphoribosylamine + Glycine <=> ADP + Orthophosphate + 5'-Phosphoribosylglycinamide (R04144, EC 6.3.4.13). Catalysed by phosphoribosylamine---glycine ligase: CKY39_18395.
(3) 5'-Phosphoribosylglycinamide => 5'-Phosphoribosyl-N-formylglycinamide. 10-Formyltetrahydrofolate + 5'-Phosphoribosylglycinamide <=> Tetrahydrofolate + 5'-Phosphoribosyl-N-formylglycinamide (R04325, EC 2.1.2.2). Catalysed by phosphoribosylglycinamide formyltransferase 1: CKY39_26520. Alternatively: Formate + ATP + 5'-Phosphoribosylglycinamide <=> ADP + Orthophosphate + 5'-Phosphoribosyl-N-formylglycinamide (R06974, EC 6.3.1.21). Catalysed by phosphoribosylglycinamide formyltransferase 2: CKY39_30460.
(4) 5'-Phosphoribosyl-N-formylglycinamide => 2-(Formamido)-N1-(5'-phosphoribosyl)acetamidine. ATP + 5'-Phosphoribosyl-N-formylglycinamide + L-Glutamine + H2O <=> ADP + Orthophosphate + 2-(Formamido)-N1-(5'-phosphoribosyl)acetamidine + L-Glutamate (R04463, EC 6.3.5.3). Catalysed by phosphoribosylformylglycinamidine synthase: CKY39_17575.
(5) 2-(Formamido)-N1-(5'-phosphoribosyl)acetamidine => Aminoimidazole ribotide. ATP + 2-(Formamido)-N1-(5'-phosphoribosyl)acetamidine <=> ADP + Orthophosphate + Aminoimidazole ribotide (R04208, EC 6.3.3.1). Catalysed by phosphoribosylformylglycinamidine cyclo-ligase: CKY39_25365.
(6) Aminoimidazole ribotide => 5-Carboxyamino-1-(5-phospho-D-ribosyl)imidazole. ATP + Aminoimidazole ribotide + HCO3- <=> ADP + Orthophosphate + 5-Carboxyamino-1-(5-phospho-D-ribosyl)imidazole (R07404, EC 6.3.4.18). Catalysed by 5-(carboxyamino)imidazole ribonucleotide synthase: CKY39_31920.
(7) 5-Carboxyamino-1-(5-phospho-D-ribosyl)imidazole <=> 1-(5-Phospho-D-ribosyl)-5-amino-4-imidazolecarboxylate. Reaction R07405. No gene is listed for this step.
(8) 1-(5-Phospho-D-ribosyl)-5-amino-4-imidazolecarboxylate <=> 1-(5'-Phosphoribosyl)-5-amino-4-(N-succinocarboxamide)-imidazole. ATP + 1-(5-Phospho-D-ribosyl)-5-amino-4-imidazolecarboxylate + L-Aspartate <=> ADP + Orthophosphate + 1-(5'-Phosphoribosyl)-5-amino-4-(N-succinocarboxamide)-imidazole (R04591, EC 6.3.2.6). Catalysed by phosphoribosylaminoimidazole-succinocarboxamide synthase: CKY39_31950.
(9) 1-(5'-Phosphoribosyl)-5-amino-4-(N-succinocarboxamide)-imidazole <=> 1-(5'-Phosphoribosyl)-5-amino-4-imidazolecarboxamide. Reaction R04559. No gene is listed for this step.
(10) 1-(5'-Phosphoribosyl)-5-amino-4-imidazolecarboxamide => 1-(5'-Phosphoribosyl)-5-formamido-4-imidazolecarboxamide. 10-Formyltetrahydrofolate + 1-(5'-Phosphoribosyl)-5-amino-4-imidazolecarboxamide <=> Tetrahydrofolate + 1-(5'-Phosphoribosyl)-5-formamido-4-imidazolecarboxamide (R04560, EC 2.1.2.3). Catalysed by phosphoribosylaminoimidazolecarboxamide formyltransferase / IMP cyclohydrolase: purH (CKY39_28330).
(11) 1-(5'-Phosphoribosyl)-5-formamido-4-imidazolecarboxamide <=> IMP. IMP + H2O <=> 1-(5'-Phosphoribosyl)-5-formamido-4-imidazolecarboxamide (R01127, EC 3.5.4.10). Catalysed by phosphoribosylaminoimidazolecarboxamide formyltransferase / IMP cyclohydrolase: purH.

## Reaction sequence 5 (genes listed for only part of it)
(1) Xanthine => Urate. Reaction R02103 (xdhA, xdhB), as in step 7 of reaction sequence 1.
(2) Urate => 5-Hydroxyisourate. Urate + NADH + H+ + Oxygen <=> 5-Hydroxyisourate + NAD+ + H2O (R09514, EC 1.14.13.113). Catalysed by FAD-dependent urate hydroxylase: CKY39_02405.
(3) 5-Hydroxyisourate => 5-Hydroxy-2-oxo-4-ureido-2,5-dihydro-1H-imidazole-5-carboxylate. 5-Hydroxyisourate + H2O <=> 5-Hydroxy-2-oxo-4-ureido-2,5-dihydro-1H-imidazole-5-carboxylate (R06601, EC 3.5.2.17). Catalysed by 5-hydroxyisourate hydrolase: uraH (CKY39_09035), CKY39_17015, uraH (CKY39_17020).
(4) 5-Hydroxy-2-oxo-4-ureido-2,5-dihydro-1H-imidazole-5-carboxylate => (S)-Allantoin. 5-Hydroxy-2-oxo-4-ureido-2,5-dihydro-1H-imidazole-5-carboxylate <=> (S)-Allantoin + CO2 (R06604, EC 4.1.1.97). Catalysed by 2-oxo-4-hydroxy-4-carboxy-5-ureidoimidazoline decarboxylase: uraD (CKY39_17010).
(5) (S)-Allantoin <=> Allantoate. (S)-Allantoin + H2O <=> Allantoate (R02425, EC 3.5.2.5). Catalysed by allantoinase: CKY39_09025.
(6) Allantoate <=> Urea. Reaction R02422. No gene is listed for this step.

## Reaction sequence 6
(1) ADP => dADP. dADP + Thioredoxin disulfide + H2O <=> Thioredoxin + ADP (R02017, EC 1.17.4.1). Catalysed by ribonucleoside-diphosphate reductase beta chain: CKY39_04785.
(2) dADP <=> dATP. ATP + dADP <=> ADP + dATP (R01137, EC 2.7.4.6). Catalysed by nucleoside-diphosphate kinase: CKY39_20080.
(3) New starting compound: GDP => dGDP. dGDP + Thioredoxin disulfide + H2O <=> GDP + Thioredoxin (R02019, EC 1.17.4.1). Catalysed by ribonucleoside-diphosphate reductase beta chain: CKY39_04785.
(4) dGDP <=> dGTP. ATP + dGDP <=> ADP + dGTP (R01857, EC 2.7.4.6). Catalysed by nucleoside-diphosphate kinase: CKY39_20080.
(5) New starting compound: CDP => dCDP. dCDP + Thioredoxin disulfide + H2O <=> Thioredoxin + CDP (R02024, EC 1.17.4.1). Catalysed by ribonucleoside-diphosphate reductase beta chain: CKY39_04785.
(6) dCDP => dCTP. ATP + dCDP <=> ADP + dCTP (R02326, EC 2.7.4.6). Catalysed by nucleoside-diphosphate kinase: CKY39_20080.
(7) New starting compound: UDP => dUDP. dUDP + Thioredoxin disulfide + H2O <=> Thioredoxin + UDP (R02018, EC 1.17.4.1). Catalysed by ribonucleoside-diphosphate reductase beta chain: CKY39_04785.
(8) dUDP => dUTP. ATP + dUDP <=> ADP + dUTP (R02331, EC 2.7.4.6). Catalysed by nucleoside-diphosphate kinase: CKY39_20080.

## Reaction sequence 7 (genes listed for only part of it)
(1) IMP => N6-(1,2-Dicarboxyethyl)-AMP. GTP + IMP + L-Aspartate <=> GDP + Orthophosphate + N6-(1,2-Dicarboxyethyl)-AMP (R01135, EC 6.3.4.4). Catalysed by adenylosuccinate synthase: CKY39_09360, CKY39_20005.
(2) N6-(1,2-Dicarboxyethyl)-AMP => AMP. Reaction R01083. No gene is listed for this step.
(3) AMP <=> ADP. ATP + AMP <=> 2 ADP (R00127, EC 2.7.4.3). Catalysed by adenylate kinase: CKY39_16550.
(4) ADP <=> ATP. ATP + NDP <=> ADP + Nucleoside triphosphate (R00331, EC 2.7.4.6). Catalysed by nucleoside-diphosphate kinase: CKY39_20080.

## Further reactions
- D-Ribose 5-phosphate => 5-Phospho-alpha-D-ribose 1-diphosphate. ATP + D-Ribose 5-phosphate <=> AMP + 5-Phospho-alpha-D-ribose 1-diphosphate (R01049, EC 2.7.6.1). Catalysed by ribose-phosphate pyrophosphokinase: CKY39_27375.
- AMP => Adenine. AMP + H2O <=> Adenine + D-Ribose 5-phosphate (R00182, EC 3.2.2.4). Catalysed by AMP nucleosidase: CKY39_30615.
- Adenine => Hypoxanthine. Adenine + H2O <=> Hypoxanthine + Ammonia (R01244, EC 3.5.4.2). Catalysed by adenine deaminase: CKY39_09185.
- dAMP <=> dADP. ATP + dAMP <=> ADP + dADP (R01547, EC 2.7.4.3). Catalysed by adenylate kinase: CKY39_16550.
- dAMP <=> Deoxyadenosine. dAMP + H2O <=> Deoxyadenosine + Orthophosphate (R02088, EC 3.1.3.5). Catalysed by 5'-nucleotidase: CKY39_05380; 5'/3'-nucleotidase: CKY39_12475.
- Adenosine <=> AMP. ATP + Adenosine <=> ADP + AMP (R00185, EC 2.7.1.20). Catalysed by adenosine kinase: CKY39_04775.
- Adenosine <=> Adenine. Adenosine + Orthophosphate <=> Adenine + alpha-D-Ribose 1-phosphate (R01561, EC 2.4.2.1). Catalysed by purine-nucleoside/S-methyl-5'-thioadenosine phosphorylase / adenosine deaminase: CKY39_21125; purine/pyrimidine-nucleoside phosphorylase: CKY39_24655.
- Xanthosine 5'-phosphate => Xanthosine. Xanthosine 5'-phosphate + H2O <=> Xanthosine + Orthophosphate (R02719, EC 3.1.3.5). Catalysed by 5'-nucleotidase: CKY39_05380; 5'/3'-nucleotidase: CKY39_12475.
- Xanthosine <=> Xanthine. Xanthosine + Orthophosphate <=> Xanthine + alpha-D-Ribose 1-phosphate (R02297, EC 2.4.2.1). Catalysed by purine/pyrimidine-nucleoside phosphorylase: CKY39_24655.
- (S)-Allantoin <=> (R)(-)-Allantoin (R03925, EC 5.1.99.3). Catalysed by allantoin racemase: CKY39_09005, CKY39_18060.
- (S)-Ureidoglycolate <=> Urea + Glyoxylate. (S)-Ureidoglycolate <=> Glyoxylate + Urea (R00776, EC 4.3.2.3). Catalysed by ureidoglycolate lyase: CKY39_11005.
- Urea => HCO3- + Ammonia. Urea + 2 H2O <=> HCO3- + 2 Ammonia (R13420, EC 3.5.1.5). Catalysed by urease subunit alpha: ureC (CKY39_06875); urease subunit beta: CKY39_06880; urease subunit gamma: CKY39_06890.
- P1,P4-Bis(5'-adenosyl)tetraphosphate => ADP. P1,P4-Bis(5'-adenosyl)tetraphosphate + H2O <=> 2 ADP (R00125, EC 3.6.1.41). Catalysed by bis(5'-nucleosyl)-tetraphosphatase (symmetrical): CKY39_09340.
- ATP => 3',5'-Cyclic AMP. ATP <=> 3',5'-Cyclic AMP + Diphosphate (R00089, EC 4.6.1.1). Catalysed by adenylate cyclase: CKY39_00625, CKY39_16735, CKY39_18860, CKY39_27770, CKY39_32450.
- 3',5'-Cyclic AMP => AMP. 3',5'-Cyclic AMP + H2O <=> AMP (R00191, EC 3.1.4.53). Catalysed by 3',5'-cyclic-AMP phosphodiesterase: CKY39_26590.
- GMP => IMP. IMP + Ammonia + NADP+ <=> GMP + NADPH + H+ (R01134, EC 1.7.1.7). Catalysed by GMP reductase: CKY39_09530.
- dGTP => dGMP. dGTP + H2O <=> dGMP + Diphosphate (R01855, EC 3.6.1.-). Catalysed by XTP/dITP diphosphohydrolase: CKY39_27180.
- dGMP <=> Deoxyguanosine. dGMP + H2O <=> Deoxyguanosine + Orthophosphate (R01968, EC 3.1.3.5). Catalysed by 5'-nucleotidase: CKY39_05380; 5'/3'-nucleotidase: CKY39_12475.
- dGMP <=> dGDP. ATP + dGMP <=> ADP + dGDP (R02090, EC 2.7.4.8). Catalysed by guanylate kinase: CKY39_27205.
- dZMP => dZDP. dZMP + ATP <=> dZDP + ADP (R12852, EC 2.7.4.8). Catalysed by guanylate kinase: CKY39_27205.
- dZDP => dZTP. dZDP + ATP <=> dZTP + ADP (R12853, EC 2.7.4.6). Catalysed by nucleoside-diphosphate kinase: CKY39_20080.
- dGTP => Deoxyguanosine. dGTP + H2O <=> Deoxyguanosine + Triphosphate (R01856, EC 3.1.5.1). Catalysed by dGTPase: CKY39_05810.
- GTP => Guanosine 3'-diphosphate 5'-triphosphate. ATP + GTP <=> AMP + Guanosine 3'-diphosphate 5'-triphosphate (R00429, EC 2.7.6.5). Catalysed by GTP pyrophosphokinase: CKY39_16055; GTP diphosphokinase / guanosine-3',5'-bis(diphosphate) 3'-diphosphatase: CKY39_27215.
- Guanosine 3'-diphosphate 5'-triphosphate <=> Guanosine 3',5'-bis(diphosphate). Guanosine 3'-diphosphate 5'-triphosphate + H2O <=> Guanosine 3',5'-bis(diphosphate) + Orthophosphate (R03409, EC 3.6.1.11, 3.6.1.40). Catalysed by exopolyphosphatase / guanosine-5'-triphosphate,3'-diphosphate pyrophosphatase: CKY39_19440.
- Guanosine 3',5'-bis(diphosphate) <=> GDP. Guanosine 3',5'-bis(diphosphate) + H2O <=> GDP + Diphosphate (R00336, EC 3.1.7.2). Catalysed by GTP diphosphokinase / guanosine-3',5'-bis(diphosphate) 3'-diphosphatase: CKY39_27215; guanosine-3',5'-bis(diphosphate) 3'-pyrophosphohydrolase: CKY39_09425.
- GTP => 3',5'-Cyclic GMP. GTP <=> 3',5'-Cyclic GMP + Diphosphate (R00434, EC 4.6.1.1). Catalysed by adenylate cyclase: CKY39_00625, CKY39_16735, CKY39_18860, CKY39_27770, CKY39_32450.
- IDP <=> ITP. ATP + IDP <=> ADP + ITP (R00722, EC 2.7.4.6). Catalysed by nucleoside-diphosphate kinase: CKY39_20080.
- ITP => IMP. ITP + H2O <=> IMP + Diphosphate (R00720, EC 3.6.1.66). Catalysed by XTP/dITP diphosphohydrolase: CKY39_27180.
- ADP-ribose => D-Ribose 5-phosphate. ADP-ribose + H2O <=> AMP + D-Ribose 5-phosphate (R01054, EC 3.6.1.13, 3.6.1.-). Catalysed by ADP-ribose diphosphatase: CKY39_22720.
- alpha-D-Ribose 1-phosphate <=> D-Ribose 5-phosphate (R01057, EC 5.4.2.2). Catalysed by phosphoglucomutase: CKY39_17605.
- XTP => Xanthosine 5'-phosphate. XTP + H2O <=> Xanthosine 5'-phosphate + Diphosphate (R02720, EC 3.6.1.66). Catalysed by XTP/dITP diphosphohydrolase: CKY39_27180.
- dIDP <=> dITP. ATP + dIDP <=> ADP + dITP (R03530, EC 2.7.4.6). Catalysed by nucleoside-diphosphate kinase: CKY39_20080.
- dITP => 2'-Deoxyinosine 5'-phosphate. dITP + H2O <=> 2'-Deoxyinosine 5'-phosphate + Diphosphate (R03531, EC 3.6.1.66). Catalysed by XTP/dITP diphosphohydrolase: CKY39_27180.
- 2',3'-Cyclic AMP => 3'-AMP. 2',3'-Cyclic AMP + H2O <=> 3'-AMP (R03537, EC 3.1.4.16). Catalysed by 2',3'-cyclic-nucleotide 2'-phosphodiesterase / 3'-nucleotidase: CKY39_07745.
- 3'-AMP => Adenosine. 3'-AMP + H2O <=> Adenosine + Orthophosphate (R01562, EC 3.1.3.6). Catalysed by 2',3'-cyclic-nucleotide 2'-phosphodiesterase / 3'-nucleotidase: CKY39_07745; 5'/3'-nucleotidase: CKY39_12475.
- 2',3'-Cyclic GMP => Guanosine 3'-phosphate. 2',3'-Cyclic GMP + H2O <=> Guanosine 3'-phosphate (R05135, EC 3.1.4.16). Catalysed by 2',3'-cyclic-nucleotide 2'-phosphodiesterase / 3'-nucleotidase: CKY39_07745.
- Guanosine 3'-phosphate => Guanosine. Guanosine 3'-phosphate + H2O <=> Guanosine + Orthophosphate (R02148, EC 3.1.3.6). Catalysed by 2',3'-cyclic-nucleotide 2'-phosphodiesterase / 3'-nucleotidase: CKY39_07745; 5'/3'-nucleotidase: CKY39_12475.
- Sulfate => Adenylyl sulfate. ATP + Sulfate <=> Diphosphate + Adenylyl sulfate (R00529, EC 2.7.7.4). Catalysed by sulfate adenylyltransferase subunit 1: CKY39_18835; sulfate adenylyltransferase subunit 2: CKY39_18830.

This pathway is Purine metabolism - Variovorax boronicumulans.
KEGG pathway vbo00230
Class: Metabolism > Nucleotide metabolism

## Modules complete in this genome
- Guanine ribonucleotide biosynthesis, IMP => GDP,GTP (M00050)
- PRPP biosynthesis, ribose-5P => PRPP (M00005)
- Guanine ribonucleotide degradation, GMP => Urate (M00959)
- Adenine ribonucleotide degradation, AMP => Urate (M00958)
